Organism: Dioscorea dumetorum
Source: MapMan bin assignment (PLAZA 5.0)

Genes assigned to this bin (3):
- DDU759G0007
- DDU760G0014
- DDU608G0028

MapMan bin: Protein biosynthesis > organelle machinery > mitochondrial ribosome > small ribosomal subunit proteome > component mtRPS7
Identifier: 17.7.1.2.6
Parent bin: Protein biosynthesis > organelle machinery > mitochondrial ribosome > small ribosomal subunit proteome
